Phytohormone action > salicylic acid > conjugation and degradation
Sorghum bicolor, MapMan bin assignment (PLAZA 5.0)

Identifier: 11.8.3
Parent bin: Phytohormone action > salicylic acid
Child terms with annotated genes: Phytohormone action > salicylic acid > conjugation and degradation > salicylic acid 3-hydroxylase (DLO) (1)

Phytohormone action > salicylic acid > conjugation and degradation > salicylic acid 3-hydroxylase (DLO) (1):
- LOC8060435 (protein DMR6-LIKE OXYGENASE 1)
